Pyrimidine biosynthesis in Candidatus Sneabacter namystus

Genome GCF_008189685.1 (Alphaproteobacteria); 2 of 10 orthologous groups present.

- Adk, Adenylate kinase (COG0563; EC 2.7.4.3): FZC37_RS00940 (WP_148951865.1, 210 aa), FZC37_RS01780 (WP_148952018.1, 241 aa)
  AMP + ATP = 2 ADP
- Ndk, Nucleoside diphosphate kinase (COG0105; EC 2.7.4.6): FZC37_RS00600 (WP_148951802.1, 139 aa)
  (1) a ribonucleoside 5'-diphosphate + ATP = a ribonucleoside 5'-triphosphate + ADP. (2) a 2'-deoxyribonucleoside 5'-diphosphate + ATP = a 2'-deoxyribonucleoside 5'-triphosphate + ADP
Not found in this genome: PyrB (COG0540), PyrC (COG0418), AllB (COG0044), PyrD (COG0167), PyrE (COG0461), PyrF (COG0284), PyrH (COG0528), PyrG (COG0504)
